Cyanoamino acid metabolism in Plasmodium knowlesi (strain H)
Subsystem of Path2Models BMID000000140464, a genome-scale metabolic model of Plasmodium knowlesi (strain H). It holds 3 reactions and 3 genes.
The model assigns no subsystems; reactions are grouped by the KEGG pathway of their KEGG reaction, so a group may be only a fragment of its pathway. Arrows are two-way because the pipeline did not curate directions.

1. 5,10-Methylenetetrahydrofolate:glycine hydroxymethyltransferase, EC 2.1.2.1
   (6R)-5,10-methylenetetrahydrofolate + H2O + glycine <-> L-serine + (6S)-5,6,7,8-tetrahydrofolate  (intracellular)
   Genes: PKNH_1455300 or PKNH_1105800

2. L-aspartate:ammonia ligase (AMP-forming), EC 6.3.1.1, 6.3.5.4
   H(+) + diphosphate(3-) + AMP + L-asparagine zwitterion <-> NH4(+) + ATP + L-aspartate(1-)  (intracellular)
   Genes: PKNH_0833200

3. L-Asparagine amidohydrolase, EC 3.5.1.1, 3.5.1.38, 3.5.5.4
   NH4(+) + L-aspartate(1-) <-> L-asparagine zwitterion + H2O  (intracellular)
   Genes: PKNH_0833200

Genes: PKNH_1455300, PKNH_1105800, PKNH_0833200